CTP biosynthesis via de novo pathway in Paramaledivibacter caminithermalis DSM 15212

Class: Pyrimidine metabolism. Proteins placed by automatic annotation (unreviewed entries).

Sub-pathway: UDP from UMP (UMPK route)
Step 1 of 1: UMP kinase (EC 2.7.4.22). Genes: pyrH (SAMN02745912_01586, A0A1M6N635)
  UMP + ATP = UDP + ADP [RHEA:24400]

Sub-pathway: CTP from UDP
Step 2 of 2: CTP synthase (glutamine hydrolyzing) (EC 6.3.4.2). Genes: pyrG (SAMN02745912_00372, A0A1M6KFD3)
  UTP + L-glutamine + ATP + H2O = CTP + L-glutamate + ADP + phosphate + 2 H(+) [RHEA:26426]
  UTP + NH4(+) + ATP = CTP + ADP + phosphate + 2 H(+) [RHEA:16597]
  L-glutamine + H2O = L-glutamate + NH4(+) [RHEA:15889]
